# OB03G21640 targets (part 1 of 2)

Organism: Oryza brachyantha
Source: PlantRegMap
Method: promoter scan with the factor's binding motif, no further support

Genes with the motif in their promoter (4120):
EPlOBRG00000000024, EPlOBRG00000000070, EPlOBRG00000000075, EPlOBRG00000000097, EPlOBRG00000000198, EPlOBRG00000000334, EPlOBRG00000000405, EPlOBRG00000000434, EPlOBRG00000000437, EPlOBRG00000000448, EPlOBRG00000000457, EPlOBRG00000000471, EPlOBRG00000000474, EPlOBRG00000000582, EPlOBRG00000000791, EPlOBRG00000000978, EPlOBRG00000000991, EPlOBRG00000001019, EPlOBRG00000001043, EPlOBRG00000001069, EPlOBRG00000001086, EPlOBRG00000001194, EPlOBRG00000001205, EPlOBRG00000001207, EPlOBRG00000001208,
EPlOBRG00000001209, EPlOBRG00000001225, EPlOBRG00000001227, EPlOBRG00000001237, EPlOBRG00000001241, EPlOBRG00000001243, EPlOBRG00000001247, EPlOBRG00000001248, EPlOBRG00000001249, EPlOBRG00000001256, EPlOBRG00000001257, EPlOBRG00000001266, EPlOBRG00000001274, EPlOBRG00000001288, EPlOBRG00000001323, EPlOBRG00000001399, EPlOBRG00000001410, EPlOBRG00000001430, EPlOBRG00000001457, EPlOBRG00000001460, EPlOBRG00000001491, EPlOBRG00000001493, EPlOBRG00000001604, EPlOBRG00000001682, EPlOBRG00000001723,
EPlOBRG00000001728, EPlOBRG00000001735, EPlOBRG00000001737, EPlOBRG00000001872, EPlOBRG00000001903, EPlOBRG00000001948, EPlOBRG00000001974, EPlOBRG00000001976, EPlOBRG00000002022, OB0037G10040, OB0037G10180, OB0037G10200, OB0037G10350, OB0037G10470, OB0038G10050, OB0039G10030, OB0040G10040, OB0043G10020, OB0043G10060, OB0044G10010, OB0044G10020, OB0044G10090, OB0044G10100, OB0044G10130, OB0044G10140,
OB0044G10160, OB0044G10180, OB0045G10020, OB0045G10050, OB0046G10010, OB0046G10020, OB0048G10020, OB0051G10070, OB0053G10070, OB0055G10030, OB0055G10060, OB0056G10040, OB0057G10030, OB0066G10020, OB0066G10040, OB0067G10060, OB0068G10020, OB0068G10040, OB0069G10030, OB0071G10030, OB0071G10140, OB0072G10010, OB0072G10020, OB0072G10050, OB0075G10010,
OB0076G10050, OB0076G10060, OB0077G10040, OB0078G10030, OB0079G10040, OB0082G10100, OB0084G10010, OB0085G10010, OB0087G10030, OB0087G10040, OB0091G10020, OB0093G10020, OB0097G10050, OB0102G10010, OB0103G10020, OB0104G10030, OB0113G10020, OB0113G10030, OB0116G10010, OB0116G10020, OB0116G10050, OB0117G10010, OB0123G10050, OB0126G10010, OB0128G10020,
OB0129G10010, OB0134G10020, OB0135G10010, OB0136G10010, OB0143G10010, OB0151G10020, OB0164G10010, OB0171G10020, OB0176G10010, OB0189G10010, OB0191G10020, OB01G10040, OB01G10100, OB01G10110, OB01G10150, OB01G10160, OB01G10200, OB01G10210, OB01G10250, OB01G10320, OB01G10420, OB01G10460, OB01G10470, OB01G10590, OB01G10730,
OB01G10800, OB01G10860, OB01G10930, OB01G11280, OB01G11310, OB01G11350, OB01G11370, OB01G11470, OB01G11530, OB01G11540, OB01G11600, OB01G11630, OB01G11640, OB01G11710, OB01G11870, OB01G11950, OB01G12030, OB01G12460, OB01G12470, OB01G12550, OB01G12570, OB01G12590, OB01G12610, OB01G12670, OB01G12700,
OB01G12710, OB01G12780, OB01G12860, OB01G12870, OB01G13000, OB01G13020, OB01G13040, OB01G13100, OB01G13520, OB01G13680, OB01G13750, OB01G13790, OB01G13810, OB01G13920, OB01G13930, OB01G14020, OB01G14150, OB01G14170, OB01G14200, OB01G14240, OB01G14360, OB01G14390, OB01G14480, OB01G14490, OB01G14620,
OB01G14640, OB01G14970, OB01G15040, OB01G15080, OB01G15090, OB01G15150, OB01G15280, OB01G15340, OB01G15480, OB01G15570, OB01G15580, OB01G15590, OB01G15920, OB01G15990, OB01G16210, OB01G16270, OB01G16320, OB01G16360, OB01G16400, OB01G16620, OB01G16660, OB01G16920, OB01G16980, OB01G17000, OB01G17120,
OB01G17160, OB01G17190, OB01G17200, OB01G17540, OB01G17550, OB01G17660, OB01G17670, OB01G17790, OB01G18000, OB01G18010, OB01G18050, OB01G18080, OB01G18350, OB01G18360, OB01G18380, OB01G18500, OB01G18610, OB01G18830, OB01G18850, OB01G19030, OB01G19050, OB01G19110, OB01G19120, OB01G19210, OB01G19260,
OB01G19290, OB01G19300, OB01G19310, OB01G19320, OB01G19340, OB01G19410, OB01G19610, OB01G19960, OB01G20040, OB01G20050, OB01G20070, OB01G20120, OB01G20150, OB01G20160, OB01G20280, OB01G20310, OB01G20350, OB01G20360, OB01G20490, OB01G20630, OB01G20690, OB01G20700, OB01G20750, OB01G20820, OB01G20830,
OB01G20840, OB01G20850, OB01G20910, OB01G20920, OB01G20950, OB01G20970, OB01G21120, OB01G21130, OB01G21170, OB01G21220, OB01G21290, OB01G21320, OB01G21340, OB01G21380, OB01G21470, OB01G21560, OB01G21580, OB01G21630, OB01G21640, OB01G21660, OB01G21810, OB01G21840, OB01G21970, OB01G22080, OB01G22100,
OB01G22190, OB01G22430, OB01G22540, OB01G22550, OB01G22560, OB01G22670, OB01G22720, OB01G22730, OB01G22760, OB01G22780, OB01G22840, OB01G22860, OB01G22900, OB01G22920, OB01G23070, OB01G23170, OB01G23240, OB01G23390, OB01G23400, OB01G23410, OB01G23560, OB01G23580, OB01G23590, OB01G23630, OB01G23660,
OB01G23810, OB01G23890, OB01G24020, OB01G24090, OB01G24120, OB01G24150, OB01G24450, OB01G24490, OB01G24510, OB01G24820, OB01G24880, OB01G25200, OB01G25360, OB01G25380, OB01G25580, OB01G25650, OB01G25700, OB01G25720, OB01G25850, OB01G25920, OB01G26040, OB01G26070, OB01G26160, OB01G26180, OB01G26200,
OB01G26220, OB01G26230, OB01G26360, OB01G26390, OB01G26470, OB01G26520, OB01G26560, OB01G26620, OB01G26640, OB01G26650, OB01G26660, OB01G26670, OB01G26760, OB01G26870, OB01G26980, OB01G27030, OB01G27350, OB01G27400, OB01G27510, OB01G27680, OB01G27730, OB01G27800, OB01G27960, OB01G28260, OB01G28310,
OB01G28370, OB01G28440, OB01G28510, OB01G28580, OB01G28590, OB01G28870, OB01G28890, OB01G28900, OB01G28920, OB01G28980, OB01G29020, OB01G29160, OB01G29200, OB01G29210, OB01G29240, OB01G29290, OB01G29300, OB01G29500, OB01G29570, OB01G29710, OB01G29720, OB01G29750, OB01G29860, OB01G29960, OB01G29990,
OB01G30110, OB01G30290, OB01G30310, OB01G30400, OB01G30410, OB01G30440, OB01G30540, OB01G30560, OB01G30600, OB01G30610, OB01G30620, OB01G30630, OB01G30770, OB01G30790, OB01G30890, OB01G30940, OB01G31000, OB01G31180, OB01G31270, OB01G31280, OB01G31320, OB01G31330, OB01G31420, OB01G31440, OB01G31490,
OB01G31510, OB01G31530, OB01G31590, OB01G31630, OB01G31740, OB01G31810, OB01G31860, OB01G31920, OB01G31960, OB01G32010, OB01G32040, OB01G32060, OB01G32100, OB01G32300, OB01G32380, OB01G32400, OB01G32450, OB01G32510, OB01G32620, OB01G32780, OB01G33150, OB01G33210, OB01G33440, OB01G33660, OB01G33720,
OB01G33800, OB01G33830, OB01G34090, OB01G34100, OB01G34590, OB01G34630, OB01G34690, OB01G35250, OB01G35370, OB01G35440, OB01G35510, OB01G35690, OB01G35810, OB01G35840, OB01G35960, OB01G35990, OB01G36000, OB01G36100, OB01G36330, OB01G36440, OB01G36550, OB01G37220, OB01G37290, OB01G37310, OB01G37420,
OB01G37430, OB01G37500, OB01G37620, OB01G37790, OB01G37950, OB01G38050, OB01G38270, OB01G38310, OB01G38410, OB01G38480, OB01G38490, OB01G38610, OB01G38640, OB01G38750, OB01G38760, OB01G38820, OB01G38900, OB01G39050, OB01G39080, OB01G39150, OB01G39280, OB01G39910, OB01G39940, OB01G40100, OB01G40160,
OB01G40290, OB01G40450, OB01G40490, OB01G40500, OB01G40520, OB01G40800, OB01G41110, OB01G41120, OB01G41180, OB01G41280, OB01G41320, OB01G41380, OB01G41400, OB01G41590, OB01G41720, OB01G41850, OB01G41890, OB01G42230, OB01G42410, OB01G42890, OB01G42930, OB01G43030, OB01G43220, OB01G43350, OB01G43360,
OB01G43370, OB01G43500, OB01G43540, OB01G43700, OB01G43710, OB01G43760, OB01G43790, OB01G43800, OB01G43930, OB01G44000, OB01G44090, OB01G44510, OB01G44890, OB01G45070, OB01G45170, OB01G45280, OB01G45310, OB01G45550, OB01G45620, OB01G45630, OB01G45770, OB01G45800, OB01G45840, OB01G45970, OB01G46210,
OB01G46260, OB01G46500, OB01G46600, OB01G46860, OB01G47150, OB01G47270, OB01G47280, OB01G47350, OB01G47400, OB01G47440, OB01G47480, OB01G47720, OB01G47790, OB01G47810, OB01G47830, OB01G47870, OB01G47920, OB01G48180, OB01G48350, OB01G48420, OB01G48580, OB01G48630, OB01G48800, OB01G48830, OB01G48910,
OB01G48980, OB01G49030, OB01G49070, OB01G49110, OB01G49120, OB01G49130, OB01G49150, OB01G49230, OB01G49240, OB01G49330, OB01G49390, OB01G49430, OB01G49450, OB01G49510, OB01G49760, OB01G49890, OB01G49930, OB01G49940, OB01G49950, OB01G49960, OB01G49970, OB01G50120, OB01G50230, OB01G50260, OB01G50310,
OB01G50390, OB01G50410, OB01G50510, OB01G50530, OB01G50590, OB01G50620, OB01G50670, OB01G50680, OB01G50790, OB01G50830, OB01G50850, OB01G51050, OB01G51110, OB01G51320, OB01G51340, OB01G51370, OB01G51380, OB01G51400, OB01G51410, OB01G51510, OB01G51610, OB01G51690, OB01G51700, OB01G51780, OB01G51850,
OB01G51890, OB01G51910, OB01G51950, OB01G52060, OB01G52080, OB01G52100, OB01G52140, OB01G52250, OB01G52270, OB01G52340, OB01G52500, OB01G52540, OB01G52570, OB01G52750, OB01G52760, OB01G53100, OB01G53150, OB01G53180, OB01G53310, OB01G53320, OB01G53500, OB01G53540, OB01G53590, OB01G53620, OB01G53670,
OB01G53680, OB01G54180, OB01G54240, OB01G54360, OB01G54450, OB01G54610, OB01G54640, OB01G54650, OB01G54760, OB01G54770, OB01G54910, OB01G54980, OB01G55110, OB01G55160, OB0207G10030, OB0208G10040, OB0209G10040, OB0212G10020, OB0233G10010, OB0235G10010, OB0255G10010, OB0255G10030, OB0255G10040, OB0258G10010, OB0269G10010,
OB02G10120, OB02G10210, OB02G10220, OB02G10500, OB02G10520, OB02G10590, OB02G10600, OB02G10610, OB02G10630, OB02G10670, OB02G10730, OB02G10760, OB02G10790, OB02G10800, OB02G10840, OB02G10940, OB02G11010, OB02G11050, OB02G11100, OB02G11210, OB02G11290, OB02G11330, OB02G11340, OB02G11350, OB02G11380,
OB02G11440, OB02G11510, OB02G11580, OB02G11650, OB02G11710, OB02G11730, OB02G11740, OB02G11760, OB02G11850, OB02G11890, OB02G11900, OB02G11920, OB02G12130, OB02G12140, OB02G12170, OB02G12220, OB02G12330, OB02G12360, OB02G12470, OB02G12480, OB02G12530, OB02G12580, OB02G12660, OB02G12720, OB02G12780,
OB02G12820, OB02G12910, OB02G13070, OB02G13140, OB02G13150, OB02G13160, OB02G13170, OB02G13260, OB02G13290, OB02G13400, OB02G13450, OB02G13460, OB02G13490, OB02G13850, OB02G14230, OB02G14250, OB02G14280, OB02G14290, OB02G14540, OB02G14550, OB02G14560, OB02G14570, OB02G14580, OB02G14690, OB02G14710,
OB02G14800, OB02G14820, OB02G14860, OB02G14940, OB02G14950, OB02G15060, OB02G15080, OB02G15110, OB02G15140, OB02G15160, OB02G15280, OB02G15300, OB02G15330, OB02G15340, OB02G15380, OB02G15390, OB02G15520, OB02G15550, OB02G15580, OB02G15590, OB02G15610, OB02G15660, OB02G15950, OB02G15980, OB02G16000,
OB02G16090, OB02G16110, OB02G16130, OB02G16340, OB02G16380, OB02G16410, OB02G16450, OB02G16570, OB02G16640, OB02G16820, OB02G16840, OB02G16970, OB02G16990, OB02G17070, OB02G17080, OB02G17110, OB02G17120, OB02G17250, OB02G17410, OB02G17550, OB02G17630, OB02G17760, OB02G17790, OB02G17870, OB02G17890,
OB02G18020, OB02G18030, OB02G18160, OB02G18240, OB02G18260, OB02G18270, OB02G18420, OB02G18470, OB02G18480, OB02G18540, OB02G18560, OB02G18570, OB02G18670, OB02G18700, OB02G18780, OB02G18850, OB02G18860, OB02G18950, OB02G19410, OB02G19420, OB02G19430, OB02G19570, OB02G19610, OB02G19630, OB02G19670,
OB02G19730, OB02G19770, OB02G19830, OB02G19870, OB02G19900, OB02G19940, OB02G20010, OB02G20150, OB02G20160, OB02G20330, OB02G20440, OB02G20450, OB02G20500, OB02G20610, OB02G20660, OB02G20670, OB02G20770, OB02G20790, OB02G20880, OB02G20890, OB02G20900, OB02G21060, OB02G21090, OB02G21110, OB02G21120,
OB02G21140, OB02G21230, OB02G21270, OB02G21350, OB02G21390, OB02G21520, OB02G21540, OB02G21650, OB02G21680, OB02G21780, OB02G21820, OB02G22040, OB02G22080, OB02G22120, OB02G22190, OB02G22230, OB02G22240, OB02G22270, OB02G22300, OB02G22500, OB02G22590, OB02G22690, OB02G22790, OB02G22840, OB02G22850,
OB02G22900, OB02G22910, OB02G22980, OB02G23050, OB02G23170, OB02G23180, OB02G23220, OB02G23440, OB02G23570, OB02G23580, OB02G23720, OB02G23780, OB02G24140, OB02G24190, OB02G24240, OB02G24470, OB02G24550, OB02G24580, OB02G24630, OB02G24770, OB02G25030, OB02G25050, OB02G25060, OB02G25120, OB02G25220,
OB02G25300, OB02G25350, OB02G25370, OB02G25390, OB02G25540, OB02G25550, OB02G25580, OB02G25820, OB02G25860, OB02G25870, OB02G25920, OB02G25970, OB02G26210, OB02G26220, OB02G26320, OB02G26500, OB02G26630, OB02G26650, OB02G27320, OB02G27350, OB02G27470, OB02G27610, OB02G27650, OB02G27660, OB02G27700,
OB02G27750, OB02G27760, OB02G27780, OB02G27790, OB02G27800, OB02G27810, OB02G27880, OB02G27910, OB02G28130, OB02G28300, OB02G28310, OB02G28370, OB02G28390, OB02G28450, OB02G28490, OB02G28590, OB02G28760, OB02G28850, OB02G28870, OB02G28890, OB02G28970, OB02G29010, OB02G29330, OB02G29360, OB02G29380,
OB02G29420, OB02G29560, OB02G29630, OB02G29750, OB02G29900, OB02G29930, OB02G30000, OB02G30180, OB02G30230, OB02G30280, OB02G30340, OB02G30350, OB02G30550, OB02G30610, OB02G30640, OB02G30680, OB02G30800, OB02G30850, OB02G30860, OB02G30940, OB02G30990, OB02G31080, OB02G31130, OB02G31150, OB02G31310,
OB02G31350, OB02G31590, OB02G31630, OB02G31920, OB02G31930, OB02G32040, OB02G32280, OB02G32580, OB02G32680, OB02G32820, OB02G32870, OB02G32980, OB02G33400, OB02G33430, OB02G33700, OB02G33880, OB02G34230, OB02G34250, OB02G34270, OB02G34330, OB02G34450, OB02G34690, OB02G34880, OB02G35190, OB02G35220,
OB02G35300, OB02G35320, OB02G35410, OB02G35500, OB02G35670, OB02G35750, OB02G35860, OB02G35890, OB02G35970, OB02G36040, OB02G36080, OB02G36240, OB02G36280, OB02G36350, OB02G36390, OB02G36560, OB02G36580, OB02G37060, OB02G37070, OB02G37110, OB02G37120, OB02G37130, OB02G37290, OB02G37400, OB02G37420,
OB02G37520, OB02G37580, OB02G37810, OB02G37890, OB02G37940, OB02G38140, OB02G38280, OB02G38290, OB02G38460, OB02G38490, OB02G38560, OB02G38630, OB02G38700, OB02G38840, OB02G38920, OB02G39270, OB02G39480, OB02G39630, OB02G39700, OB02G40190, OB02G40230, OB02G40290, OB02G40350, OB02G40360, OB02G40430,
OB02G40660, OB02G40690, OB02G40710, OB02G40740, OB02G40840, OB02G40870, OB02G41060, OB02G41150, OB02G41260, OB02G41280, OB02G41410, OB02G41530, OB02G41570, OB02G41580, OB02G41760, OB02G41780, OB02G41810, OB02G41880, OB02G41930, OB02G42030, OB02G42070, OB02G42100, OB02G42170, OB02G42300, OB02G42310,
OB02G42350, OB02G42420, OB02G42430, OB02G42440, OB02G42500, OB02G42560, OB02G42610, OB02G42630, OB02G42670, OB02G42760, OB02G42810, OB02G42850, OB02G42910, OB02G42970, OB02G43050, OB02G43070, OB02G43110, OB02G43120, OB02G43130, OB02G43230, OB02G43250, OB02G43410, OB02G43650, OB02G43690, OB02G43720,
OB02G43790, OB02G43950, OB02G43990, OB02G44150, OB02G44300, OB02G44310, OB02G44330, OB02G44460, OB02G44490, OB02G44590, OB02G44640, OB02G44720, OB02G44730, OB02G44770, OB02G44790, OB02G44840, OB02G44850, OB02G44900, OB02G44950, OB02G45220, OB02G45240, OB02G45270, OB02G45320, OB02G45470, OB0302G10010,
OB0315G10010, OB0317G10010, OB0320G10010, OB0322G10010, OB0325G10010, OB0325G10020, OB0332G10010, OB0345G10010, OB0349G10010, OB03G10070, OB03G10140, OB03G10190, OB03G10300, OB03G10390, OB03G10420, OB03G10470, OB03G10580, OB03G10590, OB03G10850, OB03G10890, OB03G10950, OB03G11090, OB03G11380, OB03G11630, OB03G11640,
OB03G11680, OB03G11700, OB03G11710, OB03G11930, OB03G12030, OB03G12110, OB03G12250, OB03G12270, OB03G12360, OB03G12450, OB03G12620, OB03G12640, OB03G12770, OB03G12980, OB03G13070, OB03G13100, OB03G13460, OB03G13470, OB03G13480, OB03G13540, OB03G13550, OB03G13600, OB03G13620, OB03G13790, OB03G13890,
OB03G13930, OB03G14010, OB03G14020, OB03G14090, OB03G14160, OB03G14310, OB03G14450, OB03G14520, OB03G14630, OB03G14640, OB03G14660, OB03G14680, OB03G14690, OB03G14710, OB03G14750, OB03G14790, OB03G14810, OB03G14830, OB03G14840, OB03G15090, OB03G15110, OB03G15230, OB03G15320, OB03G15510, OB03G15520,
OB03G15590, OB03G15800, OB03G15860, OB03G15870, OB03G16020, OB03G16080, OB03G16280, OB03G16400, OB03G16490, OB03G16550, OB03G16580, OB03G16880, OB03G16930, OB03G17000, OB03G17040, OB03G17070, OB03G17120, OB03G17340, OB03G17350, OB03G17370, OB03G17390, OB03G17510, OB03G17620, OB03G17720, OB03G17750,
OB03G17870, OB03G17970, OB03G17980, OB03G18070, OB03G18160, OB03G18270, OB03G18290, OB03G18470, OB03G18520, OB03G18590, OB03G18600, OB03G18630, OB03G18670, OB03G18700, OB03G18730, OB03G18750, OB03G18980, OB03G19000, OB03G19210, OB03G19260, OB03G19480, OB03G19710, OB03G19770, OB03G19800, OB03G19810,
OB03G19820, OB03G19930, OB03G20070, OB03G20140, OB03G20150, OB03G20200, OB03G20330, OB03G20340, OB03G20580, OB03G20650, OB03G20670, OB03G20720, OB03G20740, OB03G20990, OB03G21010, OB03G21190, OB03G21200, OB03G21320, OB03G21390, OB03G21510, OB03G21640, OB03G21870, OB03G21880, OB03G21930, OB03G22120,
OB03G22380, OB03G22570, OB03G22710, OB03G22810, OB03G22840, OB03G22870, OB03G22960, OB03G22980, OB03G23160, OB03G23180, OB03G23270, OB03G23280, OB03G23430, OB03G23650, OB03G23660, OB03G23810, OB03G23920, OB03G23930, OB03G23960, OB03G24050, OB03G24060, OB03G24170, OB03G24240, OB03G24500, OB03G24510,
OB03G24650, OB03G24930, OB03G25260, OB03G25320, OB03G25420, OB03G25750, OB03G25770, OB03G25780, OB03G26050, OB03G26360, OB03G26400, OB03G26430, OB03G26470, OB03G26510, OB03G26600, OB03G26650, OB03G26700, OB03G26710, OB03G26720, OB03G26730, OB03G26750, OB03G26900, OB03G26940, OB03G26950, OB03G27010,
OB03G27050, OB03G27110, OB03G27160, OB03G27210, OB03G27350, OB03G27360, OB03G27430, OB03G27510, OB03G27590, OB03G27660, OB03G27680, OB03G27890, OB03G28040, OB03G28090, OB03G28170, OB03G28280, OB03G28300, OB03G28580, OB03G28630, OB03G28690, OB03G29070, OB03G29140, OB03G29250, OB03G29450, OB03G29480,
OB03G29650, OB03G29660, OB03G29680, OB03G29800, OB03G29960, OB03G30080, OB03G30180, OB03G30380, OB03G30440, OB03G30460, OB03G30630, OB03G30660, OB03G30700, OB03G30790, OB03G30800, OB03G31010, OB03G31020, OB03G31060, OB03G31240, OB03G31460, OB03G31490, OB03G31500, OB03G31660, OB03G31690, OB03G31700,
OB03G31960, OB03G31980, OB03G31990, OB03G32050, OB03G32330, OB03G32480, OB03G32570, OB03G32600, OB03G32830, OB03G33030, OB03G33070, OB03G33120, OB03G33150, OB03G33230, OB03G33320, OB03G33460, OB03G33580, OB03G33900, OB03G33980, OB03G34010, OB03G34220, OB03G34280, OB03G34590, OB03G34600, OB03G34610,
OB03G34620, OB03G34670, OB03G34680, OB03G34750, OB03G34860, OB03G34870, OB03G34880, OB03G35030, OB03G35110, OB03G35130, OB03G35180, OB03G35200, OB03G35210, OB03G35260, OB03G35290, OB03G35310, OB03G35400, OB03G35430, OB03G35440, OB03G35480, OB03G35510, OB03G35530, OB03G35550, OB03G35580, OB03G35640,
OB03G35660, OB03G35680, OB03G35790, OB03G35920, OB03G36050, OB03G36190, OB03G36280, OB03G36350, OB03G36440, OB03G36570, OB03G36680, OB03G36730, OB03G36770, OB03G36820, OB03G36830, OB03G36840, OB03G36910, OB03G36990, OB03G37090, OB03G37130, OB03G37250, OB03G37410, OB03G37560, OB03G37600, OB03G37690,
OB03G37750, OB03G37960, OB03G38400, OB03G38430, OB03G38510, OB03G38570, OB03G38660, OB03G38700, OB03G38710, OB03G38770, OB03G38810, OB03G38830, OB03G38860, OB03G38870, OB03G38960, OB03G39200, OB03G39290, OB03G39340, OB03G39420, OB03G39430, OB03G39510, OB03G39770, OB03G39830, OB03G39870, OB03G40080,
OB03G40510, OB03G40520, OB03G40600, OB03G40660, OB03G40680, OB03G40690, OB03G40830, OB03G40890, OB03G40920, OB03G41010, OB03G41020, OB03G41040, OB03G41070, OB03G41130, OB03G41170, OB03G41310, OB03G41350, OB03G41520, OB03G41590, OB03G41670, OB03G41750, OB03G41790, OB03G41820, OB03G41910, OB03G41950,
OB03G42030, OB03G42040, OB03G42130, OB03G42230, OB03G42250, OB03G42260, OB03G42360, OB03G42400, OB03G42520, OB03G42560, OB03G42780, OB03G42790, OB03G42830, OB03G42900, OB03G42990, OB03G43050, OB03G43120, OB03G43170, OB03G43180, OB03G43300, OB03G43380, OB03G43550, OB03G43590, OB03G43790, OB03G43850,
OB03G43900, OB03G44000, OB03G44060, OB03G44120, OB03G44160, OB03G44290, OB03G44310, OB03G44350, OB03G44410, OB03G44440, OB03G44500, OB03G44540, OB03G44580, OB03G44610, OB03G44680, OB03G44740, OB03G44840, OB03G44860, OB03G44990, OB03G45000, OB03G45170, OB03G45270, OB03G45300, OB03G45350, OB03G45440,
OB03G45660, OB03G46020, OB03G46040, OB03G46110, OB03G46120, OB03G46250, OB03G46320, OB03G46350, OB03G46430, OB03G46460, OB03G46530, OB03G46540, OB03G46630, OB03G46800, OB03G46960, OB03G46980, OB03G47040, OB03G47050, OB03G47120, OB03G47220, OB03G47270, OB03G47300, OB03G47340, OB03G47410, OB03G47460,
OB03G47660, OB03G47830, OB03G47910, OB03G48010, OB03G48070, OB03G48080, OB03G48180, OB03G48210, OB03G48220, OB03G48460, OB03G48470, OB03G48580, OB03G48740, OB03G48890, OB03G48900, OB04G10050, OB04G10180, OB04G10280, OB04G10310, OB04G10320, OB04G10360, OB04G10590, OB04G10700, OB04G10720, OB04G10760,
OB04G10770, OB04G10780, OB04G10840, OB04G11030, OB04G11330, OB04G11380, OB04G11450, OB04G11770, OB04G11820, OB04G12020, OB04G12110, OB04G12280, OB04G12450, OB04G12460, OB04G12550, OB04G12730, OB04G12820, OB04G12910, OB04G13010, OB04G13110, OB04G13400, OB04G13510, OB04G13540, OB04G13560, OB04G14040,
OB04G14140, OB04G14220, OB04G14300, OB04G14360, OB04G14450, OB04G14470, OB04G14540, OB04G14560, OB04G14600, OB04G14610, OB04G14620, OB04G14630, OB04G14720, OB04G14740, OB04G14850, OB04G14870, OB04G15000, OB04G15010, OB04G15070, OB04G15170, OB04G15200, OB04G15290, OB04G15330, OB04G15340, OB04G15420,
OB04G15440, OB04G15450, OB04G15560, OB04G15600, OB04G15610, OB04G15770, OB04G15870, OB04G15890, OB04G15910, OB04G15950, OB04G16010, OB04G16030, OB04G16190, OB04G16210, OB04G16220, OB04G16270, OB04G16330, OB04G16360, OB04G16420, OB04G16540, OB04G16580, OB04G16590, OB04G16610, OB04G16620, OB04G16630,
OB04G16640, OB04G16650, OB04G16770, OB04G16790, OB04G16850, OB04G16940, OB04G17040, OB04G17280, OB04G17290, OB04G17330, OB04G17380, OB04G17410, OB04G17620, OB04G17780, OB04G17790, OB04G17810, OB04G17820, OB04G17830, OB04G17900, OB04G17920, OB04G17940, OB04G18260, OB04G18280, OB04G18440, OB04G18630,
OB04G18730, OB04G18750, OB04G19210, OB04G19300, OB04G19360, OB04G19370, OB04G19390, OB04G19560, OB04G19740, OB04G19840, OB04G19880, OB04G19910, OB04G19920, OB04G20080, OB04G20110, OB04G20200, OB04G20210, OB04G20250, OB04G20320, OB04G20390, OB04G20490, OB04G20570, OB04G20630, OB04G20640, OB04G20650,
OB04G20660, OB04G20680, OB04G20790, OB04G20800, OB04G20810, OB04G20880, OB04G20900, OB04G21050, OB04G21060, OB04G21110, OB04G21120, OB04G21180, OB04G21230, OB04G21270, OB04G21510, OB04G21570, OB04G21800, OB04G22220, OB04G22280, OB04G22440, OB04G22480, OB04G22760, OB04G22830, OB04G22990, OB04G23030,
OB04G23180, OB04G23390, OB04G23500, OB04G23880, OB04G23970, OB04G23980, OB04G24010, OB04G24190, OB04G24200, OB04G24240, OB04G24360, OB04G24380, OB04G24520, OB04G24530, OB04G24580, OB04G24650, OB04G24740, OB04G24760, OB04G24780, OB04G24790, OB04G24840, OB04G24890, OB04G24970, OB04G24990, OB04G25210,
OB04G25320, OB04G25470, OB04G25500, OB04G25680, OB04G25700, OB04G25740, OB04G25990, OB04G26360, OB04G26450, OB04G26490, OB04G26540, OB04G26640, OB04G26650, OB04G26690, OB04G26980, OB04G27060, OB04G27070, OB04G27210, OB04G27290, OB04G27620, OB04G27730, OB04G27740, OB04G27990, OB04G28170, OB04G28270,
OB04G28320, OB04G28330, OB04G28440, OB04G28860, OB04G28940, OB04G28990, OB04G29050, OB04G29130, OB04G29140, OB04G29320, OB04G29360, OB04G29610, OB04G29710, OB04G29910, OB04G29950, OB04G30020, OB04G30120, OB04G30160, OB04G30210, OB04G30280, OB04G30300, OB04G30440, OB04G30550, OB04G30610, OB04G30710,
OB04G30780, OB04G30790, OB04G30950, OB04G30960, OB04G30970, OB04G31040, OB04G31080, OB04G31100, OB04G31290, OB04G31360, OB04G31750, OB04G31770, OB04G31790, OB04G31930, OB04G31960, OB04G32000, OB04G32010, OB04G32020, OB04G32070, OB04G32130, OB04G32140, OB04G32170, OB04G32200, OB04G32210, OB04G32220,
OB04G32250, OB04G32280, OB04G32320, OB04G32370, OB04G32830, OB04G32960, OB04G33070, OB04G33660, OB04G33910, OB04G33940, OB04G33980, OB04G34190, OB04G34200, OB04G34210, OB04G34260, OB04G34390, OB04G34480, OB04G34550, OB04G34680, OB04G34750, OB04G34800, OB04G34810, OB04G34840, OB04G34930, OB04G35200,
OB04G35410, OB04G35510, OB04G35530, OB04G35540, OB04G35670, OB04G35880, OB04G35910, OB04G35940, OB04G36090, OB04G36110, OB04G36230, OB04G36240, OB04G36250, OB04G36290, OB04G36480, OB04G36610, OB04G36750, OB04G36790, OB04G36820, OB04G36830, OB04G36900, OB04G37020, OB04G37160, OB04G37210, OB04G37250,
OB04G37300, OB04G37340, OB04G37350, OB04G37400, OB04G37410, OB04G37440, OB04G37450, OB04G37470, OB04G37740, OB04G37850, OB05G10150, OB05G10350, OB05G10400, OB05G10410, OB05G10520, OB05G10640, OB05G10710, OB05G10720, OB05G10730, OB05G10750, OB05G10800, OB05G10860, OB05G10910, OB05G10950, OB05G10970,
OB05G11040, OB05G11120, OB05G11340, OB05G11420, OB05G11440, OB05G11480, OB05G11530, OB05G11580, OB05G11700, OB05G11900, OB05G11930, OB05G12000, OB05G12010, OB05G12240, OB05G12250, OB05G12310, OB05G12320, OB05G12340, OB05G12400, OB05G12450, OB05G12470, OB05G12540, OB05G12610, OB05G12730, OB05G12860,
OB05G12880, OB05G12890, OB05G12900, OB05G12930, OB05G13030, OB05G13070, OB05G13080, OB05G13130, OB05G13290, OB05G13420, OB05G13430, OB05G13440, OB05G13490, OB05G13500, OB05G13650, OB05G13690, OB05G13720, OB05G13810, OB05G13880, OB05G13920, OB05G13980, OB05G14090, OB05G14150, OB05G14210, OB05G14270,
OB05G14280, OB05G14370, OB05G14530, OB05G14540, OB05G14660, OB05G14800, OB05G14810, OB05G14990, OB05G15000, OB05G15050, OB05G15060, OB05G15150, OB05G15160, OB05G15260, OB05G15270, OB05G15330, OB05G15490, OB05G15570, OB05G15670, OB05G15740, OB05G15850, OB05G15870, OB05G15880, OB05G16200, OB05G16260,
OB05G16410, OB05G16460, OB05G16490, OB05G16550, OB05G16700, OB05G16760, OB05G16800, OB05G16860, OB05G16890, OB05G16950, OB05G16960, OB05G16970, OB05G16980, OB05G17010, OB05G17080, OB05G17330, OB05G17370, OB05G17430, OB05G17440, OB05G17460, OB05G17520, OB05G17590, OB05G17870, OB05G17890, OB05G17920,
OB05G17960, OB05G18020, OB05G18120, OB05G18210, OB05G18360, OB05G18410, OB05G18430, OB05G18440, OB05G18450, OB05G18550, OB05G18630, OB05G18670, OB05G18700, OB05G18740, OB05G18810, OB05G18820, OB05G18850, OB05G18930, OB05G18970, OB05G19020, OB05G19050, OB05G19060, OB05G19190, OB05G19200, OB05G19280
